UMP biosynthesis via salvage pathway in Sanguibacter keddieii DSM 10542

Class: Pyrimidine metabolism. Proteins placed by automatic annotation (unreviewed entries).

Sub-pathway: UMP from uracil
Step 1 of 1: uracil phosphoribosyltransferase (EC 2.4.2.9). Genes: upp (Sked_04490, D1BKD7)
  UMP + diphosphate = 5-phospho-alpha-D-ribose 1-diphosphate + uracil [RHEA:13017]
